Lysine biosynthesis in Citrobacter braakii
Subsystem of Citrobacter_braakii_strain_FDAARGOS_638_strain_Not_applicable_SEED_model (emmamglass/reconstructor), a genome-scale metabolic model of Citrobacter braakii. It holds 8 reactions and 6 genes.
The model file names no subsystems; reactions are grouped by the subsystem or pathway that their identifiers have in BiGG, VMH, KEGG or MetaCyc, so a group may be only a fragment of its pathway.

1. rxn03012 (rxn03012_c0), EC 3.5.99.-
   L-2-Amino-6-oxopimelate → H2O + H+ + tetrahydrodipicolinate  (cytosol_0)
   Genes: unknown gene

2. N Succinyl L 2 6 diaminoheptanedioate 2 oxoglutarate amino transferase (rxn03087_c0), EC 2.6.1.17
   2-Oxoglutarate + N-Succinyl-L-2,6-diaminopimelate ⇌ L-Glutamate + N-Succinyl-L-2-amino-6-oxopimelate  (cytosol_0)
   Genes: fig|57706.84.peg.881

3. Succinyl CoA 2 3 4 5 tetrahydropyridine 2 6 dicarboxylate N succinyltransferase (rxn03031_c0), EC 2.3.1.117
   CoA + N-Succinyl-L-2-amino-6-oxopimelate → H2O + Succinyl-CoA + tetrahydrodipicolinate  (cytosol_0)
   Genes: fig|57706.84.peg.2195 or fig|57706.84.peg.2195

4. N-Succinyl-LL-2,6-diaminoheptanedioate amidohydrolase (rxn01973_c0), EC 3.5.1.18
   H2O + N-Succinyl-L-2,6-diaminopimelate ⇌ Succinate + LL-2,6-Diaminopimelate  (cytosol_0)
   Genes: fig|57706.84.peg.4886

5. LL-2,6-Diaminoheptanedioate 2-epimerase (rxn01974_c0), EC 5.1.1.7
   LL-2,6-Diaminopimelate ⇌ meso-2,6-Diaminopimelate  (cytosol_0)
   Genes: fig|57706.84.peg.1363

6. meso 2 6 diaminoheptanedioate carboxy lyase L lysine forming (rxn00313_c0), EC 4.1.1.20
   H+ + meso-2,6-Diaminopimelate ⇌ CO2 + L-Lysine  (cytosol_0)
   Genes: fig|57706.84.peg.4760 or fig|57706.84.peg.384

7. UDP N acetylmuramoyl L alanyl D glutamate L meso 2 6 diaminoheptanedioate gamma ligase ADP forming (rxn02011_c0), EC 6.3.2.13
   UDP-N-acetylmuramoyl-L-alanyl-D-glutamate + ATP + meso-2,6-Diaminopimelate → Phosphate + UDP-N-acetylmuramoyl-L-alanyl-D-gamma-glutamyl-meso-2-6-diaminopimelate + ADP + H+  (cytosol_0)
   Genes: unknown gene

8. UDP N acetylmuramoyl L alanyl D glutamyl meso 2 6 diaminoheptanedioate D alanyl D alanine ligaseADP forming (rxn03164_c0), EC 6.3.2.10, 6.3.2.15
   Ala-Ala + UDP-N-acetylmuramoyl-L-alanyl-D-gamma-glutamyl-meso-2-6-diaminopimelate + ATP → Phosphate + UDP-N-acetylmuramoyl-L-alanyl-D-glutamyl-6-carboxy-L-lysyl-D-alanyl- D-alanine + H+ + ADP  (cytosol_0)
   Genes: unknown gene

Genes: fig|57706.84.peg.1363, fig|57706.84.peg.4760, fig|57706.84.peg.384, fig|57706.84.peg.881, fig|57706.84.peg.2195, fig|57706.84.peg.4886